Organism: Pontivivens ytuae. Proteins placed by automatic annotation (unreviewed entries).

Sub-pathway: sulfite from sulfate
Step 1 of 3: sulfate adenylyltransferase (EC 2.7.7.4); adenylyl-sulfate kinase (EC 2.7.1.25). Genes: cysC (I0K15_03870, A0A7S9LUC9)
  sulfate + ATP + H(+) = adenosine 5'-phosphosulfate + diphosphate [RHEA:18133]
  adenosine 5'-phosphosulfate + ATP = 3'-phosphoadenylyl sulfate + ADP + H(+) [RHEA:24152]

Pathway: hydrogen sulfide biosynthesis (sulfur metabolism) in Pontivivens ytuae.
